Organism: Aspergillus glaucus CBS 516.65. Proteins placed by automatic annotation (unreviewed entries).

Member: 2-methoxy-6-polyprenyl-1,4-benzoquinol methylase (EC 2.1.1.201). Genes: COQ5 (ASPGLDRAFT_65289, A0A1L9VQD4)
  a 2-methoxy-6-(all-trans-polyprenyl)benzene-1,4-diol + S-adenosyl-L-methionine = a 5-methoxy-2-methyl-3-(all-trans-polyprenyl)benzene-1,4-diol + S-adenosyl-L-homocysteine + H(+) [RHEA:28286]
Member: 3-demethylubiquinol 3-O-methyltransferase (EC 2.1.1.64); polyprenyldihydroxybenzoate methyltransferase (EC 2.1.1.114). Genes: COQ3 (ASPGLDRAFT_70907, A0A1L9VYV6)
  a 3-demethylubiquinol + S-adenosyl-L-methionine = a ubiquinol + S-adenosyl-L-homocysteine + H(+) [RHEA:44380]
  a 3-demethylubiquinone + S-adenosyl-L-methionine = a ubiquinone + S-adenosyl-L-homocysteine [RHEA:81215]
  a 3,4-dihydroxy-5-(all-trans-polyprenyl)benzoate + S-adenosyl-L-methionine = a 4-hydroxy-3-methoxy-5-(all-trans-polyprenyl)benzoate + S-adenosyl-L-homocysteine + H(+) [RHEA:44452]
Member: 4-hydroxybenzoate polyprenyltransferase (EC 2.5.1.39). Genes: ASPGLDRAFT_43802 (A0A1L9VTP9)
  an all-trans-polyprenyl diphosphate + 4-hydroxybenzoate = a 4-hydroxy-3-(all-trans-polyprenyl)benzoate + diphosphate [RHEA:44504]
Member: 3-demethoxyubiquinol 3-hydroxylase (EC 1.14.99.60). Genes: COQ7 (ASPGLDRAFT_551314, A0A1L9VF58)
  a 5-methoxy-2-methyl-3-(all-trans-polyprenyl)benzene-1,4-diol + AH2 + O2 = a 3-demethylubiquinol + A + H2O [RHEA:50908]
Member: 4-hydroxy-3-polyprenylbenzoate 5-hydroxylase (EC 1.14.15.45); 2-methoxy-6-polyprenylphenol 4-hydroxylase (EC 1.14.15.46). Genes: COQ6 (ASPGLDRAFT_68051, A0A1L9VDP9)
  a 4-hydroxy-3-(all-trans-polyprenyl)benzoate + 2 reduced [2Fe-2S]-[ferredoxin] + O2 + 2 H(+) = a 3,4-dihydroxy-5-(all-trans-polyprenyl)benzoate + 2 oxidized [2Fe-2S]-[ferredoxin] + H2O [RHEA:81195]
  a 2-methoxy-6-(all-trans-polyprenyl)phenol + 2 reduced [2Fe-2S]-[ferredoxin] + O2 + 2 H(+) = a 2-methoxy-6-(all-trans-polyprenyl)benzene-1,4-diol + 2 oxidized [2Fe-2S]-[ferredoxin] + H2O [RHEA:81183]
Other members. Genes: ASPGLDRAFT_67721 (A0A1L9VFZ0)

Pathway: ubiquinone biosynthesis (cofactor biosynthesis) in Aspergillus glaucus CBS 516.65.
